EMBL GEMs Ktedonobacter racemifer DSM 44963 SOSP1 21: Tyrosine metabolism
Organism: Ktedonobacter racemifer DSM 44963 SOSP1 21
3 reactions and 2 genes.
The model file names no subsystems; reactions are grouped by the subsystem or pathway that their identifiers have in BiGG, VMH, KEGG or MetaCyc, so a group may be only a fragment of its pathway.

- H2O + NAD+ + 2-Hydroxy-5-carboxymethylmuconate-Semialdehyde -> 2 H+ + NADH + 5-Carboxymethyl-2-hydroxymuconate in the cytosol. 4 carboxy 2 hydroxymuconate 6 semialdehyde dehydrogenase (EC 1.2.1.60), no gene assigned.
- 2-Hydroxyhepta-2-4-dienedioate <-> 2-Oxohept-3-ene-1,7-dioate in the cytosol. 2-hydroxyhepta-2,4-diene-1,7-dioate isomerase, encoded by WP_007908012.1.
- H2O + 2-Oxohept-3-ene-1,7-dioate -> 2,4-Dihydroxyhept-2-enedioate in the cytosol. 2-oxo-hept-3-ene-1,7-dioate hydratase (EC 4.2.1.-), encoded by WP_007922449.1.